Organism: Candidatus Filomicrobium marinum. Proteins placed by automatic annotation (unreviewed entries).

Sub-pathway: L-threonine from L-aspartate
Step 1 of 5: aspartate kinase (EC 2.7.2.4). Genes: lysC (YBN1229_v1_1252, A0A0D6JCU7)
  L-aspartate + ATP = 4-phospho-L-aspartate + ADP [RHEA:23776]
Step 2 of 5: aspartate-semialdehyde dehydrogenase (EC 1.2.1.11). Genes: asd (YBN1229_v1_0889, A0A0D6JCY7)
  L-aspartate 4-semialdehyde + phosphate + NADP(+) = 4-phospho-L-aspartate + NADPH + H(+) [RHEA:24284]
Step 4 of 5: homoserine kinase (EC 2.7.1.39). Genes: thrB (YBN1229_v1_3858, A0A0D6JLB3)
  L-homoserine + ATP = O-phospho-L-homoserine + ADP + H(+) [RHEA:13985]
Step 5 of 5: threonine synthase (EC 4.2.3.1). Genes: thrC (YBN1229_v1_3850, A0A0D6JL68)
  O-phospho-L-homoserine + H2O = L-threonine + phosphate [RHEA:10840]

Not placed at a step:
Other members. Genes: hom (YBN1229_v1_0519, A0A0D6JBV9)

Pathway: L-threonine biosynthesis (amino-acid biosynthesis) in Candidatus Filomicrobium marinum.
